Organism: Brassica oleracea var. oleracea
Source: Boleracea_oleraceaCyc enzyme list, placed on PMN pathways by enzyme name (computationally predicted pathway/genome database)

Reactions in order:
1. L-tyrosine + dioxygen + a reduced [NADPH-hemoprotein reductase] => N-hydroxy-L-tyrosine + H2O + an oxidized [NADPH-hemoprotein reductase] + H+ (EC 1.14.13.41)
   enzyme: tyrosine N-monooxygenase, encoded by Bo3g152800, Bo7g118840, Bo1g002970
2. N-hydroxy-L-tyrosine + dioxygen + a reduced [NADPH-hemoprotein reductase] => N,N-dihydroxy-L-tyrosine + an oxidized [NADPH-hemoprotein reductase] + H2O (EC 1.14.13.41)
   enzyme: tyrosine N-monooxygenase, encoded by Bo3g152800, Bo7g118840, Bo1g002970
3. H+ + N,N-dihydroxy-L-tyrosine => (E)-4-hydroxyphenylacetaldehyde oxime + CO2 + H2O (EC 1.14.13.41)
   enzyme: N,N-dihydroxy-L-tyrosine carboxy-lyase, encoded by Bo3g152800, Bo7g118840, Bo1g002970
4. (E)-4-hydroxyphenylacetaldehyde oxime => (Z)-[(4-hydroxyphenyl)acetaldehyde oxime]
   no enzyme is linked to this step in the database
5. (Z)-[(4-hydroxyphenyl)acetaldehyde oxime] => 4-hydroxyphenylacetonitrile + H2O
   no enzyme is linked to this step in the database
6. 4-hydroxyphenylacetonitrile + dioxygen + a reduced [NADPH-hemoprotein reductase] => (S)-4-hydroxymandelonitrile + H2O + an oxidized [NADPH-hemoprotein reductase] (EC 1.14.13.42)
   no enzyme is linked to this step in the database
7. UDP-α-D-glucose + (S)-4-hydroxymandelonitrile => H+ + UDP + dhurrin (EC 2.4.1.85)
   no enzyme is linked to this step in the database

Genes (3): Bo3g152800, Bo7g118840, Bo1g002970

This is the pathway dhurrin biosynthesis

Identifier: PWY-861
Pathway class: Cyanogenic Glucoside Biosynthesis
Evidence in the reference record: computational

Summary (from the reference record of this pathway):
Dhurrin is a cyanogenic glucoside produced by seedlings of Sorghum bicolor. It functions as a plant defense compound. [PMID 11312134, 10585420]
